Organism: Agromyces agglutinans. Proteins placed by automatic annotation (unreviewed entries).

Member: glutathione gamma-glutamate hydrolase (EC 3.4.19.13); gamma-glutamyltransferase (EC 2.3.2.2). Genes: ggt (GE115_04760, A0A6I2F4K2)
  an S-substituted glutathione + H2O = an S-substituted L-cysteinylglycine + L-glutamate [RHEA:59468]
  an N-terminal (5-L-glutamyl)-[peptide] + an alpha-amino acid = 5-L-glutamyl amino acid + an N-terminal L-alpha-aminoacyl-[peptide] [RHEA:23904]
  glutathione + H2O = L-cysteinylglycine + L-glutamate [RHEA:28807]

Pathway: glutathione metabolism (sulfur metabolism) in Agromyces agglutinans.
